Target: P2ry14
Organism: Rattus norvegicus (translated from human by orthology)
Evidence: text mining, prediction, high-throughput screens or automatic expansion of pathway diagrams; not curated as such by hand
Identifier: A0A9K3Y832

Text-mined or predicted regulation:
- Transcription factors without a cited paper, each regulates transcription of P2ry14: A0A8I5ZMQ8, Fos, Foxp1, Gata2, Gata3, Runx1, Spi1 [PAZAR, DoRothEA confidence D]